A KEGG organism pathway
Organism: Natronomonas moolapensis (Prokaryotes > Archaea > Methanobacteriota > Natronomonas)
Projected from a reference pathway through KEGG orthologs, so not all of it need apply to this organism.

## Genes
  eno (Nmlp_2746): enolase [K01689; EC 4.2.1.11]
  Nmlp_1093: homolog to ribonuclease R [K12573; EC 3.1.13.1]
  Nmlp_2740: beta-lactamase domain protein [K12574; EC 3.1.-.-]
  Nmlp_2533: DnaK domain protein / protein kinase domain protein [K04043]
  dnaK (Nmlp_3588): Hsp70-type molecular chaperone DnaK [K04043]
  ths2 (Nmlp_1298): thermosome subunit 2 [K04077; EC 5.6.1.7]
  ths3 (Nmlp_3245): thermosome subunit 3 [K04077; EC 5.6.1.7]
  ths1 (Nmlp_3511): thermosome subunit 1 [K04077; EC 5.6.1.7]
  ppk (Nmlp_3745): polyphosphate kinase [K00937; EC 2.7.4.1]

Name of this pathway: RNA degradation - Natronomonas moolapensis
KEGG pathway nmo03018
Class: Genetic Information Processing > Folding, sorting and degradation
